Organism: Rheinheimera pacifica. Proteins placed by automatic annotation (unreviewed entries).

Member: thymidylate synthase (EC 2.1.1.45). Genes: thyA (SAMN05660691_03165, A0A1H6N500)
  dUMP + (6R)-5,10-methylene-5,6,7,8-tetrahydrofolate = 7,8-dihydrofolate + dTMP [RHEA:12104]

Pathway: dTTP biosynthesis (pyrimidine metabolism) in Rheinheimera pacifica.
